# Secondary metabolism > phenolics > flavonoid biosynthesis > flavones > type-I flavone synthase

Organism: Brassica oleracea
Source: MapMan bin assignment (PLAZA 5.0)

Genes assigned to this bin (2):
- BolC2t12074H
- BolC7t44844H

Identifier: 9.2.2.4.1
Parent bin: Secondary metabolism > phenolics > flavonoid biosynthesis > flavones
